Organism: Methylocucumis oryzae. Proteins placed by automatic annotation (unreviewed entries).

Member: chorismate lyase (EC 4.1.3.40). Genes: ubiC (VZ94_10760, A0A0F3ILT1)
  chorismate = 4-hydroxybenzoate + pyruvate [RHEA:16505]
Member: 4-hydroxybenzoate polyprenyltransferase (EC 2.5.1.39). Genes: ubiA (VZ94_10550, A0A0F3IIF7)
  all-trans-octaprenyl diphosphate + 4-hydroxybenzoate = 4-hydroxy-3-(all-trans-octaprenyl)benzoate + diphosphate [RHEA:27782]
Member: 2-methoxy-6-polyprenyl-1,4-benzoquinol methylase (EC 2.1.1.201); demethylmenaquinone methyltransferase (EC 2.1.1.163). Genes: ubiE (VZ94_18105, A0A0F3IF53)
  a 2-methoxy-6-(all-trans-polyprenyl)benzene-1,4-diol + S-adenosyl-L-methionine = a 5-methoxy-2-methyl-3-(all-trans-polyprenyl)benzene-1,4-diol + S-adenosyl-L-homocysteine + H(+) [RHEA:28286]
  a 2-demethylmenaquinol + S-adenosyl-L-methionine = a menaquinol + S-adenosyl-L-homocysteine + H(+) [RHEA:42640]
Member: 3-demethylubiquinol 3-O-methyltransferase (EC 2.1.1.64); 2-polyprenyl-6-hydroxyphenol methylase (EC 2.1.1.222). Genes: ubiG (VZ94_02995, A0A0F3IQ65)
  a 3-demethylubiquinol + S-adenosyl-L-methionine = a ubiquinol + S-adenosyl-L-homocysteine + H(+) [RHEA:44380]
  a 3-(all-trans-polyprenyl)benzene-1,2-diol + S-adenosyl-L-methionine = a 2-methoxy-6-(all-trans-polyprenyl)phenol + S-adenosyl-L-homocysteine + H(+) [RHEA:31411]
Other members. Genes: ubiJ (VZ94_18110, A0A0F3IFB8), VZ94_01250 (A0A0F3IQR9)

Pathway: ubiquinone biosynthesis (cofactor biosynthesis) in Methylocucumis oryzae.
